# Tight junction - Aquila chrysaetos chrysaetos (golden eagle)
KEGG pathway achc04530
Organism: Aquila chrysaetos chrysaetos (golden eagle) (Eukaryotes > Animals > Birds > Accipitriformes)
Projected from a reference pathway through KEGG orthologs, so not all of it need apply to this organism.
Class: Cellular Processes > Cellular community - eukaryotes

Interactions and regulation (reference wiring, genes placed by orthology)
  CRB3 binds PARD6B/PARD6G/115346300 [PARD6] and PALS1.
  PARD6B/PARD6G/115346300 [PARD6] binds PALS1 and PRKCI/PRKCZ.
  PRKCI/PRKCZ binds AMOT/AMOTL2/AMOTL1.
  PRKCI/PRKCZ activates PARD3 and LLGL1/LLGL2 by phosphorylation.
  AMOT/AMOTL2/AMOTL1 inhibits ARHGAP17.
  ARHGAP17 inhibits CDC42 and RAC1.
  PARD3 inhibits TIAM1.
  TIAM1 activates RAC1.
  LLGL1/LLGL2 binds DLG1 and SCRIB.
  PALS1 binds MPP4, PATJ and MPDZ.
  PATJ binds AMOT/AMOTL2/AMOTL1.
  MPDZ binds AMOT/AMOTL2/AMOTL1.
  CDC42 activates PARD6B/PARD6G/115346300 [PARD6].
  PPP2CA group (PPP2CA, PPP2CB, PPP2R1A, PPP2R2B, PPP2R2D, PPP2R2C, PPP2R2A) inhibits PRKCI/PRKCZ by dephosphorylation.
  NF2/115347391 [NF2] inhibits AMOT/AMOTL2/AMOTL1.
  CLDN2 group (CLDN2, CLDN34, CLDN7, CLDN12, CLDN23, CLDN19, CLDN14, CLDN20, CLDN25, CLDN5, CLDN18, CLDN1, CLDN11, CLDN16, CLDN3, CLDN10, 115336381 [CLDN], 115343062 [CLDN], 115343798 [CLDN], 115344135 [CLDN], 115347613 [CLDN], 115347619 [CLDN], 115347620 [CLDN], 115353000 [CLDN]) binds CLDN2 group.
  CLDN2 group binds TJP3, PARD3 and TJP1.
  TJP3 binds PATJ.
  TJP1 binds TJAP1.
  TJAP1 binds the complex of DLG3 + DLG2.
  TJP1 binds CGN and CGNL1.
  CGN activates GATA4.
  CGN inhibits ARHGEF2.
  ARHGEF2 activates RHOA.
  RHOA activates GATA4.
  GATA4 induces expression of CLDN2 group.
  CGNL1 inhibits ARHGEF2.
  OCLN binds OCLN.
  OCLN binds PARD3 and TJP1.
  F11R/JAM2/JAM3 binds F11R/JAM2/JAM3.
  F11R/JAM2/JAM3 binds PARD3 and TJP1.
  POPDC1 binds POPDC1.
  POPDC1 binds TJP1.
  NEDD4/NEDD4L ubiquitinates DLG3.
  MARVELD3/115353127 [MARVELD3] binds MARVELD3/115353127 [MARVELD3].
  MARVELD3/115353127 [MARVELD3] inhibits MAP3K1/121232898 [MAP3K1].
  MAP3K1/121232898 [MAP3K1] activates MAPK9/MAPK10/MAPK8 by phosphorylation.
  MAPK9/MAPK10/MAPK8 activates JUN by phosphorylation.
  JUN induces expression of 115353711 [CD1]/115353712 [CD1]/115353902 [CD1].
  TJP1 inhibits YBX3.
  CFTR binds TJP1 and NHERF1.
  NHERF1 binds EZR/RDX/MSN.
  EZR/RDX/MSN binds ACTB/ACTG1/115341775 [ACTB_G1].
  HSPA4 inhibits TJP1.
  The complex of SYMPK + YBX3 activates CCND1.
  The complex of SYMPK + YBX3 induces expression of PCNA.
  The complex of SYMPK + YBX3 represses expression of ERBB2 and RUNX1.
  Calcium cation activates MAP3K5.
  MAP3K5 activates MAP2K7.
  MAP2K7 activates MAPK9/MAPK10/MAPK8.
  MAPK9/MAPK10/MAPK8 activates SRC.
  SRC activates TJP1 and OCLN by phosphorylation.
  PRKCE activates EZR/RDX/MSN by phosphorylation.
  TJP1 binds CTTN/115341885 [CTTN] and 115338052 [VASP]/115338053 [VASP].
  CGN binds ARHGEF18.
  ARHGEF18 activates RHOA.
  ARHGEF18 binds PATJ.
  RHOA activates ROCK1/ROCK2.
  ROCK1/ROCK2 activates MYL2.
  CTTN/115341885 [CTTN] binds ACTR2 group (ACTR2, ACTR3B, ACTR3, ARPC5L, ARPC5, ARPC4, ARPC3, ARPC1A, ARPC1B, ARPC2), ACTB/ACTG1/115341775 [ACTB_G1] and WHAMM.
  PPP2CA group inhibits OCLN by dephosphorylation.
  The complex of ACTR2 group + ACTB/ACTG1/115341775 [ACTB_G1] + WHAMM binds ACTR2 group.
  PARD3 activates PATJ.
  RAB13 inhibits PRKACB.
  PRKACB activates 115338052 [VASP]/115338053 [VASP] by phosphorylation.
  IGSF5 binds IGSF5.
  IGSF5 binds MAGI1.
  MAGI1 binds SYNPO and ACTN4/ACTN1.
  ACTN4/ACTN1 binds MICALL2.
  MICALL2 binds RAB8A/RAB8B and RAB13.
  PRKCI/PRKCZ inhibits EPB41L4B by phosphorylation.
  PRKCI/PRKCZ binds PARD6B/PARD6G/115346300 [PARD6].
  PRKCI/PRKCZ activates STK11 by phosphorylation.
  EPB41L4B activates ARHGEF18.
  STK11 activates PRKAA1 group (PRKAA1, PRKAA2, PRKAB1, PRKAB2, PRKAG2, PRKAG3, PRKAG1, 121233007 [PRKAA]) by phosphorylation.
  STK11 activates ARHGEF18.
  PRKAA1 group indirectly activates MYL2 by phosphorylation.
  MYL2 activates MYH11 group (MYH11, MYH10, MYH9, MYL9, 115350892 [MYL6], 115340208 [MYL12]).
  ACTB/ACTG1/115341775 [ACTB_G1] binds SYNPO and ACTN4/ACTN1.
  MARVELD2 binds MARVELD2.
  MARVELD2 binds TJP1 and 115335082 [TUBA] group (115335082 [TUBA], 115341771 [TUBA], 115341772 [TUBA], 115342842 [TUBA], 115342843 [TUBA], 115347788 [TUBA], 115352588 [TUBA], 115352590 [TUBA]).
  115335082 [TUBA] group activates CDC42.
  CDC42 activates WHAMM.
  WHAMM binds ACTR2 group and ACTB/ACTG1/115341775 [ACTB_G1].
  ACTR2 group binds ACTB/ACTG1/115341775 [ACTB_G1].
  TJP1 binds 115335082 [TUBA] group.
  F11R binds F11R.
  F11R binds AFDN.
  AFDN binds TJP1/TJP2 and RAP1A.
  RAP1A indirectly activates ITGB1.
  TJP1/TJP2 binds RAPGEF2.
  RAPGEF2 activates RAP2C.
  RAP2C inhibits RHOA.
  F11R binds RAPGEF6 and TJP1/TJP2.
  RAPGEF6 activates RAP1A.

Genes
  CRB3 (115338515): protein crumbs homolog 3 [K06090]
  CLDN2 (115333507): claudin-2 [K06087]
  CLDN34 (115334651): claudin-34 [K06087]
  115336381: uncharacterized protein LOC115336381 [K06087]
  CLDN7 (115338357): LOW QUALITY PROTEIN: claudin-7 [K06087]
  CLDN12 (115339702): claudin-12 [K06087]
  CLDN23 (115343024): claudin-23 [K06087]
  115343062: claudin-16-like [K06087]
  CLDN19 (115343351): claudin-19 [K06087]
  CLDN14 (115343794): claudin-14 [K06087]
  115343798: claudin-8-like isoform X1 [K06087]
  115344135: claudin-8-like [K06087]
  CLDN20 (115344658): claudin-20 [K06087]
  CLDN25 (115344889): putative claudin-25 [K06087]
  CLDN5 (115346395): claudin-5 [K06087]
  CLDN18 (115347348): claudin-18 isoform X1 [K06087]
  CLDN1 (115347458): claudin-1 [K06087]
  CLDN11 (115347592): claudin-11 [K06087]
  115347613: claudin-19-like isoform X1 [K06087]
  115347619: claudin-4-like isoform X1 [K06087]
  115347620: LOW QUALITY PROTEIN: claudin-4-like [K06087]
  CLDN16 (115347667): claudin-16 isoform X1 [K06087]
  CLDN3 (115347684): LOW QUALITY PROTEIN: claudin-3 [K06087]
  CLDN10 (115350772): claudin-10 isoform X1 [K06087]
  115353000: claudin-22-like [K06087]
  OCLN (115349171): occludin [K06088]
  F11R (115346087): junctional adhesion molecule A isoform X1 [K06089]
  JAM2 (115344179): junctional adhesion molecule B isoform X1 [K06735]
  JAM3 (115344596): junctional adhesion molecule C [K06785]
  POPDC1 (115353149): blood vessel epicardial substance isoform X1 [K21108]
  CDC42 (115342739): cell division control protein 42 homolog isoform X1 [K04393]
  PARD6B (115338762): partitioning defective 6 homolog beta isoform X1 [K06093]
  PARD6G (115340745): partitioning defective 6 homolog gamma [K06093]
  115346300: partitioning defective 6 homolog alpha-like [K06093]
  PALS1 (115348294): MAGUK p55 subfamily member 5 [K06091]
  MPP4 (115342549): MAGUK p55 subfamily member 4 [K21109]
  TJP3 (115348831): tight junction protein ZO-3 isoform X1 [K06097]
  PATJ (115348669): inaD-like protein isoform X1 [K06092]
  MPDZ (115336536): multiple PDZ domain protein isoform X2 [K06095]
  PRKCZ (115342746): protein kinase C zeta type isoform X1 [K18952; EC 2.7.11.13]
  PRKCI (115347278): protein kinase C iota type isoform X1 [K06069; EC 2.7.11.13]
  AMOT (115333703): angiomotin [K16819]
  AMOTL2 (115347626): angiomotin-like protein 2 isoform X1 [K06104]
  AMOTL1 (115353352): angiomotin-like protein 1 isoform X1 [K06104]
  ARHGAP17 (115335838): rho GTPase-activating protein 17 isoform X1 [K20638]
  RAC1 (115335619): ras-related C3 botulinum toxin substrate 1 isoform X2 [K04392]
  NF2 (115345867): merlin isoform X1 [K16684]
  115347391: merlin-like isoform X1 [K16684]
  LLGL1 (115335735): lethal(2) giant larvae protein homolog 1 isoform X1 [K06094]
  LLGL2 (115340972): LLGL scribble cell polarity complex component 2 isoform X2 [K06094]
  DLG1 (115346785): disks large homolog 1 isoform X1 [K12076]
  SCRIB (115340083): protein scribble homolog isoform X1 [K16175]
  PPP2CA (115334090): serine/threonine-protein phosphatase 2A catalytic subunit alpha isoform [K04382; EC 3.1.3.16]
  PPP2CB (115344800): serine/threonine-protein phosphatase 2A catalytic subunit beta isoform [K04382; EC 3.1.3.16]
  PPP2R1A (115337560): serine/threonine-protein phosphatase 2A 65 kDa regulatory subunit A alpha isoform [K03456]
  PPP2R2B (115334071): serine/threonine-protein phosphatase 2A 55 kDa regulatory subunit B beta isoform isoform X1 [K04354]
  PPP2R2D (115347988): serine/threonine-protein phosphatase 2A 55 kDa regulatory subunit B delta isoform isoform X1 [K04354]
  PPP2R2C (115349011): protein phosphatase 2, regulatory subunit B, gamma isoform X1 [K04354]
  PPP2R2A (115350071): serine/threonine-protein phosphatase 2A 55 kDa regulatory subunit B alpha isoform isoform X1 [K04354]
  PARD3 (115339045): partitioning defective 3 homolog isoform X1 [K04237]
  TIAM1 (115343736): T-lymphoma invasion and metastasis-inducing protein 1 isoform X1 [K05731]
  TJP1 (115342270): tight junction protein ZO-1 isoform X1 [K05701]
  TJAP1 (115350313): tight junction-associated protein 1 isoform X1 [K06105]
  DLG2 (115353264): disks large homolog 2 isoform X1 [K12075]
  DLG3 (115333852): disks large homolog 3 isoform X1 [K21098]
  NEDD4 (115341183): E3 ubiquitin-protein ligase NEDD4 isoform X1 [K10591; EC 2.3.2.26]
  NEDD4L (115337183): E3 ubiquitin-protein ligase NEDD4-like isoform X1 [K13305; EC 2.3.2.26]
  CGN (115345532): cingulin isoform X1 [K06102]
  CGNL1 (115342160): cingulin-like protein 1 isoform X1 [K21110]
  ARHGEF2 (115345834): rho guanine nucleotide exchange factor 2 isoform X1 [K12791]
  RHOA (115353760): transforming protein RhoA [K04513]
  GATA4 (115351297): transcription factor GATA-4 isoform X1 [K09183]
  MARVELD3 (115345809): MARVEL domain-containing protein 3 [K21099]
  115353127: MARVEL domain-containing protein 3-like isoform X1 [K21099]
  MAP3K1 (115336915): mitogen-activated protein kinase kinase kinase 1 isoform X2 [K04416; EC 2.7.11.25]
  121232898: LOW QUALITY PROTEIN: mitogen-activated protein kinase kinase kinase 1-like [K04416; EC 2.7.11.25]
  MAPK9 (115334063): mitogen-activated protein kinase 9 isoform X1 [K04440; EC 2.7.11.24]
  MAPK10 (115338798): mitogen-activated protein kinase 10 isoform X1 [K04440; EC 2.7.11.24]
  MAPK8 (115347976): mitogen-activated protein kinase 8 isoform X1 [K04440; EC 2.7.11.24]
  JUN (115348746): transcription factor AP-1 [K04448]
  115353711: T-cell surface glycoprotein CD1b-3-like isoform X1 [K06448]
  115353712: LOW QUALITY PROTEIN: antigen-presenting glycoprotein CD1d-like [K06448]
  115353902: T-cell surface glycoprotein CD1b-3-like isoform X1 [K06448]
  CFTR (115342266): cystic fibrosis transmembrane conductance regulator [K05031; EC 5.6.1.6]
  YBX3 (115352398): Y-box-binding protein 3 [K06099]
  SYMPK (115337659): symplekin [K06100]
  PCNA (115350152): proliferating cell nuclear antigen [K04802]
  CCND1 (115351476): G1/S-specific cyclin-D1 [K04503]
  ERBB2 (115344932): receptor tyrosine-protein kinase erbB-2 isoform X1 [K05083; EC 2.7.10.1]
  RUNX1 (115343870): runt-related transcription factor 1 isoform X1 [K08367]
  HSPA4 (115334088): heat shock 70 kDa protein 4 isoform X1 [K09489]
  NHERF1 (115340989): Na(+)/H(+) exchange regulatory cofactor NHE-RF1 isoform X1 [K13365]
  EZR (115345160): ezrin isoform X1 [K08007]
  RDX (115353461): radixin isoform X2 [K05762]
  MSN (115333699): moesin isoform X1 [K05763]
  PRKCE (115350386): protein kinase C epsilon type isoform X1 [K18050; EC 2.7.11.13]
  ACTB (115336033): actin, cytoplasmic 1 [K05692]
  ACTG1 (115340949): actin, cytoplasmic 2 [K05692]
  115341775: actin, cytoplasmic type 5 [K05692]
  CACNA1D (115353734): voltage-dependent L-type calcium channel subunit alpha-1D isoform X1 [K04851]
  MAP3K5 (115344983): mitogen-activated protein kinase kinase kinase 5 [K04426; EC 2.7.11.25]
  MAP2K7 (115348378): dual specificity mitogen-activated protein kinase kinase 7 isoform X1 [K04431; EC 2.7.12.2]
  SRC (115339513): proto-oncogene tyrosine-protein kinase Src isoform X3 [K05704; EC 2.7.10.2]
  115341885: hematopoietic lineage cell-specific protein-like isoform X1 [K06106]
  CTTN (115351928): src substrate cortactin isoform X1 [K06106]
  ACTR2 (115344937): actin-related protein 2 isoform X1 [K17260]
  ACTR3B (115339685): actin-related protein 3B isoform X1 [K18584]
  ACTR3 (115342867): actin-related protein 3 [K18584]
  ARPC1A (115335690): actin-related protein 2/3 complex subunit 1A [K05757]
  ARPC1B (115335785): actin-related protein 2/3 complex subunit 1B [K05757]
  ARPC2 (115342627): actin-related protein 2/3 complex subunit 2 [K05758]
  ARPC3 (115345332): actin-related protein 2/3 complex subunit 3 [K05756]
  ARPC4 (121232467): actin-related protein 2/3 complex subunit 4 [K05755]
  ARPC5L (115334855): actin-related protein 2/3 complex subunit 5-like protein [K05754]
  ARPC5 (115349403): actin-related protein 2/3 complex subunit 5 [K05754]
  WHAMM (115341686): WASP homolog-associated protein with actin, membranes and microtubules isoform X1 [K20479]
  115338052: vasodilator-stimulated phosphoprotein-like isoform X2 [K06274]
  115338053: LOW QUALITY PROTEIN: vasodilator-stimulated phosphoprotein-like [K06274]
  PRKACB (115349379): cAMP-dependent protein kinase catalytic subunit beta isoform X1 [K04345; EC 2.7.11.11]
  RAB13 (115346446): ras-related protein Rab-13 isoform X1 [K06109]
  ARHGEF18 (115349114): rho guanine nucleotide exchange factor 18 isoform X3 [K21066]
  ROCK1 (115340145): rho-associated protein kinase 1 isoform X2 [K04514; EC 2.7.11.39]
  ROCK2 (115351142): rho-associated protein kinase 2 isoform X1 [K17388; EC 2.7.11.39]
  MYL2 (115345956): myosin regulatory light chain 2, ventricular/cardiac muscle isoform [K10351]
  EPB41L4B (115340197): band 4.1-like protein 4B isoform X1 [K21111]
  STK11 (115348852): serine/threonine-protein kinase STK11 [K07298; EC 2.7.11.1]
  PRKAA1 (115336440): LOW QUALITY PROTEIN: 5'-AMP-activated protein kinase catalytic subunit alpha-1 [K07198; EC 2.7.11.31]
  PRKAA2 (115348780): 5'-AMP-activated protein kinase catalytic subunit alpha-2 isoform X1 [K07198; EC 2.7.11.31]
  121233007: 5'-AMP-activated protein kinase catalytic subunit alpha-1-like isoform X1 [K07198; EC 2.7.11.31]
  PRKAB1 (115345479): 5'-AMP-activated protein kinase subunit beta-1 [K07199]
  PRKAB2 (115348726): LOW QUALITY PROTEIN: 5'-AMP-activated protein kinase subunit beta-2 [K07199]
  PRKAG2 (115339859): 5'-AMP-activated protein kinase subunit gamma-2 isoform X3 [K07200]
  PRKAG3 (115342638): 5'-AMP-activated protein kinase subunit gamma-3 isoform X1 [K07200]
  PRKAG1 (115350940): 5'-AMP-activated protein kinase subunit gamma-1 [K07200]
  MYH11 (115335597): myosin-11 isoform X1 [K10352]
  MYH10 (115340939): myosin-10 isoform X1 [K10352]
  MYH9 (115352386): myosin-9 [K10352]
  115350892: myosin light polypeptide 6 isoform X2 [K12751]
  MYL9 (115339909): myosin regulatory light polypeptide 9 [K12755]
  115340208: myosin regulatory light chain 2, smooth muscle minor isoform [K12757]
  IGSF5 (115344082): immunoglobulin superfamily member 5 [K06786]
  MAGI1 (115353684): membrane-associated guanylate kinase, WW and PDZ domain-containing protein 1 isoform X1 [K05631]
  SYNPO (115334293): synaptopodin [K21112]
  ACTN4 (115338181): alpha-actinin-4 isoform X2 [K05699]
  ACTN1 (115353066): alpha-actinin-1 isoform X1 [K05699]
  MICALL2 (115335616): MICAL-like protein 2 isoform X1 [K21068]
  RAB8A (115348894): ras-related protein Rab-8A [K07901]
  RAB8B (115341567): LOW QUALITY PROTEIN: ras-related protein Rab-8B [K07902]
  RAPGEF6 (115334303): rap guanine nucleotide exchange factor 6 isoform X1 [K08020]
  RAP1A (115335056): ras-related protein Rap-1A [K04353]
  ITGB1 (115339345): integrin beta-1 isoform X1 [K05719]
  AFDN (115349874): afadin isoform X1 [K05702]
  TJP2 (115336471): tight junction protein ZO-2 isoform X1 [K06098]
  RAPGEF2 (115340706): rap guanine nucleotide exchange factor 2 isoform X1 [K08018]
  RAP2C (115333628): ras-related protein Rap-2c [K07839]
  MARVELD2 (115336514): MARVEL domain-containing protein 2 [K17291]
  115335082: tubulin alpha-8 chain [K07374]
  115341771: tubulin alpha-3 chain [K07374]
  115341772: tubulin alpha-3 chain-like [K07374]
  115342842: tubulin alpha chain [K07374]
  115342843: tubulin alpha-5 chain isoform X1 [K07374]
  115347788: tubulin alpha-3 chain isoform X1 [K07374]
  115352588: tubulin alpha-4 chain-like [K07374]
  115352590: tubulin alpha-4 chain isoform X1 [K07374]
